Pathway: Pyrimidine metabolism - Prosopis cineraria
KEGG pathway pcin00240
Organism: Prosopis cineraria (Eukaryotes > Plants > Eudicots > Pea family)
Genes are placed on KEGG's reference pathway by orthology. The organism may not use every step.
Class: Metabolism > Nucleotide metabolism

Pyrimidine degradation, uracil => beta-alanine, thymine => 3-aminoisobutanoate (module M00046, complete in this genome)
(1) Uracil <=> 5,6-Dihydrouracil. 5,6-Dihydrouracil + NADP+ <=> Uracil + NADPH + H+ (R00978, EC 1.3.1.2). Catalysed by dihydropyrimidine dehydrogenase (NADP+): 129285129.
(2) 5,6-Dihydrouracil <=> 3-Ureidopropionate. 5,6-Dihydrouracil + H2O <=> 3-Ureidopropionate (R02269, EC 3.5.2.2). Catalysed by dihydropyrimidinase: 129302434.
(3) 3-Ureidopropionate => beta-Alanine. 3-Ureidopropionate + H2O <=> beta-Alanine + CO2 + Ammonia (R00905, EC 3.5.1.6). Catalysed by beta-ureidopropionase: 129285434.
(4) New starting compound: Thymine <=> (R)-5,6-Dihydrothymine. (R)-5,6-Dihydrothymine + NADP+ <=> Thymine + NADPH + H+ (R01415, EC 1.3.1.2). Catalysed by dihydropyrimidine dehydrogenase (NADP+): 129285129.
(5) (R)-5,6-Dihydrothymine <=> (R)-3-Ureidoisobutyrate. (R)-5,6-Dihydrothymine + H2O <=> (R)-3-Ureidoisobutyrate (R03055, EC 3.5.2.2). Catalysed by dihydropyrimidinase: 129302434.
(6) (R)-3-Ureidoisobutyrate => (R)-3-Amino-2-methylpropanoate. (R)-3-Ureidoisobutyrate + H2O <=> (R)-3-Amino-2-methylpropanoate + CO2 + Ammonia (R04666, EC 3.5.1.6). Catalysed by beta-ureidopropionase: 129285434.

Pyrimidine deoxyribonucleotide biosynthesis, UDP => dTTP (module M00938, complete in this genome)
(1) UDP => dUDP. dUDP + Thioredoxin disulfide + H2O <=> Thioredoxin + UDP (R02018, EC 1.17.4.1). Catalysed by ribonucleoside-diphosphate reductase subunit M1: 129309060; ribonucleoside-diphosphate reductase subunit M2: 129292562, 129316179.
(2) dUDP <=> dUTP. ATP + dUDP <=> ADP + dUTP (R02331, EC 2.7.4.6). Catalysed by nucleoside-diphosphate kinase: 129291798, 129320465, 129289634, 129290445.
(3) dUTP => dUMP. dUTP + H2O <=> dUMP + Diphosphate (R02100, EC 3.6.1.23). Catalysed by dUTP diphosphatase: 129320973, 129300430.
(4) dUMP => dTMP. dUMP + 5,10-Methylenetetrahydrofolate <=> Dihydrofolate + dTMP (R02101, EC 2.1.1.45). Catalysed by dihydrofolate reductase / thymidylate synthase: 129292987, 129289822.
(5) dTMP => dTDP. ATP + dTMP <=> ADP + dTDP (R02094, EC 2.7.4.9). Catalysed by dTMP kinase: 129313684.
(6) dTDP <=> dTTP. ATP + dTDP <=> ADP + dTTP (R02093, EC 2.7.4.6). Catalysed by nucleoside-diphosphate kinase: 129291798, 129320465, 129289634, 129290445.

Pyrimidine ribonucleotide biosynthesis, UMP => UDP/UTP,CDP/CTP (module M00052, complete in this genome)
(1) UMP <=> UDP. ATP + UMP <=> ADP + UDP (R00158, EC 2.7.4.14, 2.7.4.22). Catalysed by uridylate kinase: 129309499; UMP-CMP kinase: 129315014, 129290662.
(2) UDP <=> UTP. ATP + UDP <=> ADP + UTP (R00156, EC 2.7.4.6). Catalysed by nucleoside-diphosphate kinase: 129291798, 129320465, 129289634, 129290445.
(3) UTP => CTP. ATP + UTP + Ammonia <=> ADP + Orthophosphate + CTP (R00571, EC 6.3.4.2). Catalysed by CTP synthase: 129306138, 129285804, 129313734, 129316894. Alternatively: ATP + UTP + L-Glutamine + H2O <=> ADP + Orthophosphate + CTP + L-Glutamate (R00573, EC 6.3.4.2). Catalysed by CTP synthase: 129306138, 129285804, 129313734, 129316894.
(4) CTP <=> CDP. ATP + CDP <=> ADP + CTP (R00570, EC 2.7.4.6). Catalysed by nucleoside-diphosphate kinase: 129291798, 129320465, 129289634, 129290445.

Deoxyribonucleotide biosynthesis, ADP/GDP/CDP/UDP => dATP/dGTP/dCTP/dUTP (module M00053, complete in this genome)
(1) ADP => dADP. dADP + Thioredoxin disulfide + H2O <=> Thioredoxin + ADP (R02017, EC 1.17.4.1). Catalysed by ribonucleoside-diphosphate reductase subunit M1: 129309060; ribonucleoside-diphosphate reductase subunit M2: 129292562, 129316179.
(2) dADP => dATP. ATP + dADP <=> ADP + dATP (R01137, EC 2.7.4.6). Catalysed by nucleoside-diphosphate kinase: 129291798, 129320465, 129289634, 129290445.
(3) New starting compound: GDP => dGDP. dGDP + Thioredoxin disulfide + H2O <=> GDP + Thioredoxin (R02019, EC 1.17.4.1). Catalysed by ribonucleoside-diphosphate reductase subunit M1: 129309060; ribonucleoside-diphosphate reductase subunit M2: 129292562, 129316179.
(4) dGDP => dGTP. ATP + dGDP <=> ADP + dGTP (R01857, EC 2.7.4.6). Catalysed by nucleoside-diphosphate kinase: 129291798, 129320465, 129289634, 129290445.
(5) New starting compound: CDP => dCDP. dCDP + Thioredoxin disulfide + H2O <=> Thioredoxin + CDP (R02024, EC 1.17.4.1). Catalysed by ribonucleoside-diphosphate reductase subunit M1: 129309060; ribonucleoside-diphosphate reductase subunit M2: 129292562, 129316179.
(6) dCDP <=> dCTP. ATP + dCDP <=> ADP + dCTP (R02326, EC 2.7.4.6). Catalysed by nucleoside-diphosphate kinase: 129291798, 129320465, 129289634, 129290445.
(7) New starting compound: UDP => dUDP. Reaction R02018 (129309060, 129292562, 129316179), as in step 1 of module M00938.
(8) dUDP <=> dUTP. Reaction R02331 (129291798, 129320465, 129289634, 129290445), as in step 2 of module M00938.

Further reactions
L-Glutamine => Carbamoyl phosphate. 2 ATP + L-Glutamine + HCO3- + H2O <=> 2 ADP + Orthophosphate + L-Glutamate + Carbamoyl phosphate (R00575, EC 6.3.5.5). Catalysed by carbamoyl-phosphate synthase large subunit: 129315634; carbamoyl-phosphate synthase small subunit: 129307942.
Carbamoyl phosphate => N-Carbamoyl-L-aspartate. Carbamoyl phosphate + L-Aspartate <=> Orthophosphate + N-Carbamoyl-L-aspartate (R01397, EC 2.1.3.2). Catalysed by aspartate carbamoyltransferase catalytic subunit: 129284834.
N-Carbamoyl-L-aspartate <=> (S)-Dihydroorotate. (S)-Dihydroorotate + H2O <=> N-Carbamoyl-L-aspartate (R01993, EC 3.5.2.3). Catalysed by dihydroorotase: 129312524, 129312769.
(S)-Dihydroorotate <=> Orotate. (S)-Dihydroorotate + Quinone <=> Orotate + Hydroquinone (R01868, EC 1.3.5.2). Catalysed by dihydroorotate dehydrogenase: 129311347.
Orotate + 5-Phospho-alpha-D-ribose 1-diphosphate <=> Orotidine 5'-phosphate. Orotidine 5'-phosphate + Diphosphate <=> Orotate + 5-Phospho-alpha-D-ribose 1-diphosphate (R01870, EC 2.4.2.10). Catalysed by uridine monophosphate synthetase: 129314942.
Orotidine 5'-phosphate => UMP. Orotidine 5'-phosphate <=> UMP + CO2 (R00965, EC 4.1.1.23). Catalysed by uridine monophosphate synthetase: 129314942.
Uracil => UMP. UMP + Diphosphate <=> Uracil + 5-Phospho-alpha-D-ribose 1-diphosphate (R00966, EC 2.4.2.9). Catalysed by uracil phosphoribosyltransferase: 129288954.
UMP => Uridine. UMP + H2O <=> Uridine + Orthophosphate (R00963, EC 3.1.3.5). Catalysed by 5'/3'-nucleotidase: 129309077, 129289595, 129290229.
Uridine => UMP. ATP + Uridine <=> ADP + UMP (R00964, EC 2.7.1.48). Catalysed by uridine kinase: 129305078, 129317578, 129320734, 129309016, 129321641, 129310454, 129288117, 129302858.
Uracil <=> Pseudouridine 5'-phosphate. Uracil + D-Ribose 5-phosphate <=> Pseudouridine 5'-phosphate + H2O (R01055, EC 4.2.1.70). Catalysed by pseudouridylate synthase: 129286777.
Uridine => UMP. UTP + Uridine <=> UDP + UMP (R00967). Catalysed by uridine kinase: 129305078, 129317578, 129320734, 129309016, 129321641, 129310454, 129288117, 129302858.
Uridine => UMP. GTP + Uridine <=> GDP + UMP (R00968, EC 2.7.1.48). Catalysed by uridine kinase: 129305078, 129317578, 129320734, 129309016, 129321641, 129310454, 129288117, 129302858.
Uridine => UMP. ITP + Uridine <=> IDP + UMP (R00970). Catalysed by uridine kinase: 129305078, 129317578, 129320734, 129309016, 129321641, 129310454, 129288117, 129302858.
Uridine => Uracil. Uridine + H2O <=> Uracil + D-Ribose (R01080, EC 3.2.2.3). Catalysed by uridine nucleosidase: 129311908, 129303246.
Uridine => UMP. dGTP + Uridine <=> dGDP + UMP (R01880). Catalysed by uridine kinase: 129305078, 129317578, 129320734, 129309016, 129321641, 129310454, 129288117, 129302858.
Uridine => UMP. dTTP + Uridine <=> dTDP + UMP (R02097). Catalysed by uridine kinase: 129305078, 129317578, 129320734, 129309016, 129321641, 129310454, 129288117, 129302858.
Uridine => UMP. dCTP + Uridine <=> dCDP + UMP (R02327). Catalysed by uridine kinase: 129305078, 129317578, 129320734, 129309016, 129321641, 129310454, 129288117, 129302858.
Uridine => UMP. dUTP + Uridine <=> dUDP + UMP (R02332). Catalysed by uridine kinase: 129305078, 129317578, 129320734, 129309016, 129321641, 129310454, 129288117, 129302858.
UDP => UMP. UDP + H2O <=> UMP + Orthophosphate (R00155, EC 3.6.1.5). Catalysed by apyrase: 129311743, 129303955; apyrase: 129305695, 129305697, 129305698, 129309924, 129300638, 129300639.
dUMP => dUDP. ATP + dUMP <=> ADP + dUDP (R02098, EC 2.7.4.9). Catalysed by dTMP kinase: 129313684.
dUMP => Deoxyuridine. dUMP + H2O <=> Deoxyuridine + Orthophosphate (R02102, EC 3.1.3.5, 3.1.3.89). Catalysed by 5'/3'-nucleotidase: 129309077, 129289595, 129290229; 5'-deoxynucleotidase: 129321384, 129310028.
Deoxyuridine => dUMP. ATP + Deoxyuridine <=> ADP + dUMP (R02099, EC 2.7.1.21). Catalysed by thymidine kinase: 129285171, 129299593.
dTMP => Thymidine. dTMP + H2O <=> Thymidine + Orthophosphate (R01569, EC 3.1.3.5, 3.1.3.89). Catalysed by 5'/3'-nucleotidase: 129309077, 129289595, 129290229; 5'-deoxynucleotidase: 129321384, 129310028.
Thymidine => dTMP. ATP + Thymidine <=> ADP + dTMP (R01567, EC 2.7.1.21). Catalysed by thymidine kinase: 129285171, 129299593.
dTDP => dTMP. dTDP + H2O <=> dTMP + Orthophosphate (R02092, EC 3.6.1.5). Catalysed by apyrase: 129311743, 129303955; apyrase: 129305695, 129305697, 129305698, 129309924, 129300638, 129300639.
dTTP => dTDP. dTTP + H2O <=> dTDP + Orthophosphate (R02095, EC 3.6.1.5). Catalysed by apyrase: 129311743, 129303955; apyrase: 129305695, 129305697, 129305698, 129309924, 129300638, 129300639.
dTTP => dTMP. dTTP + H2O <=> dTMP + Diphosphate (R11323, EC 3.6.1.9). Catalysed by ectonucleotide pyrophosphatase/phosphodiesterase family member 1/3: 129303719.
UTP => UDP. UTP + H2O <=> UDP + Orthophosphate (R00159, EC 3.6.1.5). Catalysed by apyrase: 129311743, 129303955; apyrase: 129305695, 129305697, 129305698, 129309924, 129300638, 129300639.
UTP => UMP. UTP + H2O <=> UMP + Diphosphate (R00662, EC 3.6.1.9). Catalysed by ectonucleotide pyrophosphatase/phosphodiesterase family member 1/3: 129303719.
CTP => CMP. CTP + H2O <=> CMP + Diphosphate (R00515, EC 3.6.1.9). Catalysed by ectonucleotide pyrophosphatase/phosphodiesterase family member 1/3: 129303719.
Cytidine => CMP. ATP + Cytidine <=> ADP + CMP (R00513, EC 2.7.1.48). Catalysed by uridine kinase: 129305078, 129317578, 129320734, 129309016, 129321641, 129310454, 129288117, 129302858.
CMP => Cytidine. CMP + H2O <=> Cytidine + Orthophosphate (R00511, EC 3.1.3.5, 3.1.3.91). Catalysed by 5'/3'-nucleotidase: 129309077, 129289595, 129290229; 7-methylguanosine nucleotidase: 129295179, 129290205.
Cytidine => CMP. UTP + Cytidine <=> UDP + CMP (R00516). Catalysed by uridine kinase: 129305078, 129317578, 129320734, 129309016, 129321641, 129310454, 129288117, 129302858.
CMP <=> CDP. ATP + CMP <=> ADP + CDP (R00512, EC 2.7.4.14). Catalysed by UMP-CMP kinase: 129315014, 129290662.
CDP => CMP. CDP + H2O <=> CMP + Orthophosphate (R00514, EC 3.6.1.5). Catalysed by apyrase: 129311743, 129303955; apyrase: 129305695, 129305697, 129305698, 129309924, 129300638, 129300639.
dCTP => dCMP. dCTP + H2O <=> dCMP + Diphosphate (R01668, EC 3.6.1.12). Catalysed by dCTP diphosphatase: 129307687, 129321077, 129288991.
dCMP => dUMP. dCMP + H2O <=> dUMP + Ammonia (R01663, EC 3.5.4.12). Catalysed by dCMP deaminase: 129309916.
dCMP => Deoxycytidine. dCMP + H2O <=> Deoxycytidine + Orthophosphate (R01664, EC 3.1.3.5, 3.1.3.89). Catalysed by 5'/3'-nucleotidase: 129309077, 129289595, 129290229; 5'-deoxynucleotidase: 129321384, 129310028.
dCMP <=> dCDP. ATP + dCMP <=> ADP + dCDP (R01665, EC 2.7.4.14). Catalysed by UMP-CMP kinase: 129315014, 129290662.
2'-Deoxy-5-hydroxymethylcytidine-5'-diphosphate => 2'-Deoxy-5-hydroxymethylcytidine-5'-triphosphate. 2'-Deoxy-5-hydroxymethylcytidine-5'-diphosphate + ATP <=> 2'-Deoxy-5-hydroxymethylcytidine-5'-triphosphate + ADP (R00139, EC 2.7.4.6). Catalysed by nucleoside-diphosphate kinase: 129291798, 129320465, 129289634, 129290445.
Deoxycytidine => Deoxyuridine. Deoxycytidine + H2O <=> Deoxyuridine + Ammonia (R02485, EC 3.5.4.5). Catalysed by cytidine deaminase: 129291007, 129293279.
Cytidine => CMP. GTP + Cytidine <=> GDP + CMP (R00517, EC 2.7.1.48). Catalysed by uridine kinase: 129305078, 129317578, 129320734, 129309016, 129321641, 129310454, 129288117, 129302858.
Cytidine => CMP. dATP + Cytidine <=> dADP + CMP (R01548). Catalysed by uridine kinase: 129305078, 129317578, 129320734, 129309016, 129321641, 129310454, 129288117, 129302858.
Cytidine => Uridine. Cytidine + H2O <=> Uridine + Ammonia (R01878, EC 3.5.4.5). Catalysed by cytidine deaminase: 129291007, 129293279.
Cytidine => CMP. dGTP + Cytidine <=> dGDP + CMP (R02091). Catalysed by uridine kinase: 129305078, 129317578, 129320734, 129309016, 129321641, 129310454, 129288117, 129302858.
Cytidine => CMP. dCTP + Cytidine <=> dCDP + CMP (R02371). Catalysed by uridine kinase: 129305078, 129317578, 129320734, 129309016, 129321641, 129310454, 129288117, 129302858.
Cytidine => CMP. dUTP + Cytidine <=> dUDP + CMP (R02372). Catalysed by uridine kinase: 129305078, 129317578, 129320734, 129309016, 129321641, 129310454, 129288117, 129302858.
CTP => CDP. CTP + H2O <=> CDP + Orthophosphate (R00569, EC 3.6.1.5). Catalysed by apyrase: 129311743, 129303955; apyrase: 129305695, 129305697, 129305698, 129309924, 129300638, 129300639.
P1,P4-Bis(5'-uridyl) tetraphosphate => UTP. P1,P4-Bis(5'-uridyl) tetraphosphate + H2O <=> UTP + UMP (R00969, EC 3.6.1.17). Catalysed by bis(5'-nucleosidyl)-tetraphosphatase: 129284357, 129310449.
3'-UMP => Uridine. 3'-UMP + H2O <=> Uridine + Orthophosphate (R01877, EC 3.1.3.6). Catalysed by 5'/3'-nucleotidase: 129309077, 129289595, 129290229.
3'-CMP => Cytidine. 3'-CMP + H2O <=> Cytidine + Orthophosphate (R02370, EC 3.1.3.6). Catalysed by 5'/3'-nucleotidase: 129309077, 129289595, 129290229.

Compounds on the reference map, across all species
UDP; DNA; RNA; CMP; CTP; L-Glutamine; UTP; Urea; beta-Alanine; UMP; Uracil; CDP; 5-Phospho-alpha-D-ribose 1-diphosphate; Carbamoyl phosphate; Thymine; Thymidine; 3-Oxopropanoate; dCMP; Orotate; Uridine; (S)-Dihydroorotate; dTDP; dTMP; dUMP; Cytosine; Malonate; 5,6-Dihydrouracil; N-Carbamoyl-L-aspartate; dCTP; dTTP; dUTP; Cytidine; Deoxyuridine; 2-Deoxy-D-ribose 1-phosphate; dCDP; Barbiturate; Deoxycytidine; 3',5'-Cyclic CMP; 3-Hydroxypropanoate; Orotidine 5'-phosphate; Pseudouridine 5'-phosphate; (R)-3-Amino-2-methylpropanoate; dUDP; 3'-UMP; Carbamate; Pseudouridine; Methylmalonate; 2',3'-Cyclic CMP; 2',3'-Cyclic UMP; 5-Methylcytosine; 3-Ureidopropionate; 5-Hydroxymethyldeoxycytidylate; 5-Methylbarbiturate; 3'-CMP; P1,P4-Bis(5'-uridyl) tetraphosphate; 2'-Deoxy-5-hydroxymethylcytidine-5'-diphosphate; 2'-Deoxy-5-hydroxymethylcytidine-5'-triphosphate; 3-Oxo-3-ureidopropanoate; (Z)-3-Ureidoacrylate peracid; (Z)-3-Peroxyaminoacrylate; Aminoacrylate; Ureidoacrylate; 3-Oxo-3-ureidoisobutyrate; (R)-5,6-Dihydrothymine; (R)-3-Ureidoisobutyrate; 3',5'-Cyclic UMP

Modules complete in this genome
Pyrimidine degradation, uracil => beta-alanine, thymine => 3-aminoisobutanoate (M00046)
Pyrimidine ribonucleotide biosynthesis, UMP => UDP/UTP,CDP/CTP (M00052)
Deoxyribonucleotide biosynthesis, ADP/GDP/CDP/UDP => dATP/dGTP/dCTP/dUTP (M00053)
Pyrimidine deoxyribonucleotide biosynthesis, UDP => dTTP (M00938)

Related pathways
Pentose phosphate pathway; Arginine biosynthesis; Alanine, aspartate and glutamate metabolism; Valine, leucine and isoleucine degradation; beta-Alanine metabolism
